A KEGG organism pathway
Organism: Amyelois transitella (navel orangeworm) (Eukaryotes > Animals > Insects > Lepidoptera)
The steps and any description are KEGG's general ones. This genome's genes are matched to them by orthology.
Only part of this genome's gene assignments is listed here.

## Reactions
- 1,3,7-Trimethyluric acid => 3,6,8-Trimethylallantoin. 1,3,7-Trimethyluric acid + Oxygen + 2 H2O <=> 3,6,8-Trimethylallantoin + CO2 + Hydrogen peroxide (R07981, EC 1.7.3.3). Catalysed by urate oxidase: Uro (106143030).

This pathway is Caffeine metabolism - Amyelois transitella (navel orangeworm).
KEGG pathway atra00232
Class: Metabolism > Biosynthesis of other secondary metabolites
